Nucleotide interconversion in Kurthia senegalensis JC8E
Subsystem of AGORA2 Kurthia senegalensis JC8E, a genome-scale metabolic model of Kurthia senegalensis JC8E, version 2.01. It holds 54 reactions and 26 genes.
Reactions are grouped by the subsystem they have in other AGORA2 strains.

1. Adenylate Kinase (ADK1), EC 2.7.4.3
   AMP + ATP <=> 2 ADP  (cytoplasm)
   Genes: KSHG_RS13445

2. Adenylate Cyclase (ADNCYC), EC 4.6.1.1
   ATP => 3,5-cyclic AMP(1-) + Diphosphate  (cytoplasm)
   Genes: KSHG_RS03735 or KSHG_RS03735

3. ADPribose Diphosphatase (ADPRDP), EC 3.6.1.13
   ADPribose + H2O => AMP + 2 H+ + alpha-D-Ribose 5-phosphate  (cytoplasm)
   Genes: KSHG_RS02300

4. Adenylosuccinate Synthase (ADSS), EC 6.3.4.4
   L-aspartate + GTP + IMP => N6-(1,2-Dicarboxyethyl)-AMP + GDP + 2 H+ + phosphate  (cytoplasm)
   Genes: KSHG_RS13980

5. 3, 5-Bisphosphate Nucleotidase (BPNT), EC 3.1.3.7, 3.1.3.97
   H2O + adenosine 3,5-bismonophosphate(4-) => AMP + phosphate  (cytoplasm)

6. ATPcytidine 5-Phosphotransferase (CYTDK1), EC 2.7.1.213, 2.7.1.48
   ATP + Cytidine => ADP + CMP + H+  (cytoplasm)
   Genes: KSHG_RS06170

7. cytidine kinase (GTP) (CYTDK2), EC 2.7.1.213, 2.7.1.48
   Cytidine + GTP => CMP + GDP + H+  (cytoplasm)
   Genes: KSHG_RS06170

8. Cytidylate Kinase (CMP) (CYTK1), EC 2.7.4.14, 2.7.4.25
   ATP + CMP <=> ADP + CDP  (cytoplasm)
   Genes: KSHG_RS02105

9. Nucleoside-Diphosphate Kinase (ATP:CDP) (NDPK3), EC 2.7.4.6
   ATP + CDP <=> ADP + CTP  (cytoplasm)
   Genes: KSHG_RS02050

10. Ribonucleoside-Diphosphate Reductase (CDP) (RNDR3), EC 1.17.4.1
   CDP + Reduced thioredoxin => dCDP + H2O + Oxidized thioredoxin  (cytoplasm)
   Genes: KSHG_RS05115 or KSHG_RS05120

11. Cytidylate Kinase (dCMP) (CYTK2), EC 2.7.4.13, 2.7.4.14, 2.7.4.25
   ATP + dCMP <=> ADP + dCDP  (cytoplasm)
   Genes: KSHG_RS02105

12. Nucleoside-Diphosphate Kinase (ATP:dCDP) (NDPK7), EC 2.7.4.6
   ATP + dCDP <=> ADP + dCTP  (cytoplasm)
   Genes: KSHG_RS02050

13. Deoxyuridine Kinase (ATP:Deoxyuridine) (DURIK1), EC 2.7.1.145, 2.7.1.21
   ATP + Deoxyuridine => ADP + dUMP + H+  (cytoplasm)
   Genes: KSHG_RS04545

14. Thymidylate Synthase (TMDS), EC 2.1.1.45
   dUMP + 5,10-Methylenetetrahydrofolate => 7,8-Dihydrofolate + dTMP  (cytoplasm)
   Genes: KSHG_RS01695

15. DTMP Kinase (DTMPK), EC 2.7.4.12, 2.7.4.13, 2.7.4.9
   ATP + dTMP => ADP + dTDP  (cytoplasm)
   Genes: KSHG_RS15230

16. Nucleoside-Diphosphate Kinase (ATP:dTDP) (NDPK4), EC 2.7.4.6
   ATP + dTDP <=> ADP + dTTP  (cytoplasm)
   Genes: KSHG_RS02050

17. Deoxyuridine Phosphorylase (DURIPP), EC 2.4.2.1, 2.4.2.2, 2.4.2.3, 2.4.2.4
   Deoxyuridine + phosphate <=> 2-Deoxy-D-ribose 1-phosphate + uracil  (cytoplasm)
   Genes: KSHG_RS01625 or KSHG_RS04975 or KSHG_RS02280

18. IMP Dehydrogenase (IMPD), EC 1.1.1.205
   H2O + IMP + NAD+ => H+ + NADH + Xanthosine 5-phosphate  (cytoplasm)
   Genes: KSHG_RS15240

19. GMP Synthase (GMPS2), EC 6.3.5.2
   ATP + L-glutamine + H2O + Xanthosine 5-phosphate => AMP + L-glutamate + GMP + 2 H+ + Diphosphate  (cytoplasm)
   Genes: KSHG_RS14955

20. Guanylate Kinase (GMP:ATP) (GK1), EC 2.7.4.8
   ATP + GMP <=> ADP + GDP  (cytoplasm)
   Genes: KSHG_RS03100

21. guanylate kinase (GMPdATP) (GK2), EC 2.7.4.8
   dATP + GMP <=> dADP + GDP  (cytoplasm)
   Genes: KSHG_RS03100

22. Nucleoside-Diphosphate Kinase (ATP:dADP) (NDPK8), EC 2.7.4.6
   ATP + dADP <=> ADP + dATP  (cytoplasm)
   Genes: KSHG_RS02050

23. ATP:AMP Phosphotransferase Ec:2.7.4.11 (r0345)
   ATP + dAMP(2-) <=> ADP + dADP  (cytoplasm)
   Genes: KSHG_RS13445

24. 5-Nucleotidase (GMP) (NTD9), EC 3.1.3.5
   GMP + H2O => Guanosine + phosphate  (cytoplasm)
   Genes: KSHG_RS08550

25. Guanosine ribohydrolase (GNNUC), EC 3.2.2.1
   Guanosine + H2O => Guanine + D-ribose  (cytoplasm)
   Genes: KSHG_RS05230

26. 5-Nucleotidase (XMP) (NTD10), EC 3.1.3.5
   H2O + Xanthosine 5-phosphate => phosphate + xanthosine  (cytoplasm)
   Genes: KSHG_RS08550

27. Purine-Nucleoside Phosphorylase (Xanthosine) (PUNP7), EC 2.4.2.-, 2.4.2.1
   phosphate + xanthosine <=> alpha-D-Ribose 1-phosphate + Xanthine  (cytoplasm)
   Genes: KSHG_RS04975 or KSHG_RS01625

28. Purine-Nucleoside Phosphorylase (Adenosine) (PUNP1), EC 2.4.2.1
   Adenosine + phosphate <=> Adenine + alpha-D-Ribose 1-phosphate  (cytoplasm)
   Genes: KSHG_RS01625 or KSHG_RS04975

29. adenine deaminase (ADD), EC 3.5.4.2
   Adenine + H2O + H+ => Hypoxanthine + Ammonium  (cytoplasm)
   Genes: KSHG_RS14410

30. Xanthosine hydrolase (XTSNH), EC 3.2.2.8
   H2O + xanthosine => D-ribose + Xanthine  (cytoplasm)
   Genes: KSHG_RS05230

31. Inosine hydrolase (INSH), EC 3.2.2.8
   H2O + Inosine => Hypoxanthine + D-ribose  (cytoplasm)
   Genes: KSHG_RS05230

32. Nucleoside-Diphosphate Kinase (ATP:GDP) (NDPK1), EC 2.7.4.6
   ATP + GDP <=> ADP + GTP  (cytoplasm)
   Genes: KSHG_RS02050

33. Nucleoside-Diphosphate Kinase (ATP:UDP) (NDPK2), EC 2.7.4.6
   ATP + UDP <=> ADP + UTP  (cytoplasm)
   Genes: KSHG_RS02050

34. CTP Synthase (NH3) (CTPS1), EC 6.3.4.2
   ATP + Ammonium + UTP => ADP + CTP + 2 H+ + phosphate  (cytoplasm)
   Genes: KSHG_RS04610

35. UTPcytidine 5-phosphotransferase (CYTDK4), EC 2.7.1.48
   Cytidine + UTP => CMP + H+ + UDP  (cytoplasm)
   Genes: KSHG_RS06170

36. 5-Nucleotidase (AMP) (NTD7), EC 3.1.3.5
   AMP + H2O => Adenosine + phosphate  (cytoplasm)
   Genes: KSHG_RS08550

37. Ribonucleoside-Diphosphate Reductase (ADP) (RNDR1), EC 1.17.4.1
   ADP + Reduced thioredoxin => dADP + H2O + Oxidized thioredoxin  (cytoplasm)
   Genes: KSHG_RS05115 or KSHG_RS05120

38. Ribonucleoside-Diphosphate Reductase (GDP) (RNDR2), EC 1.17.4.1
   GDP + Reduced thioredoxin => dGDP + H2O + Oxidized thioredoxin  (cytoplasm)
   Genes: KSHG_RS05115 or KSHG_RS05120

39. Deoxyguanylate Kinase (dGMP:ATP) (DGK1), EC 2.7.4.12, 2.7.4.13, 2.7.4.8
   ATP + dGMP <=> ADP + dGDP  (cytoplasm)
   Genes: KSHG_RS03100

40. Nucleoside-Diphosphate Kinase (ATP:dGDP) (NDPK5), EC 2.7.4.6
   ATP + dGDP <=> ADP + dGTP  (cytoplasm)
   Genes: KSHG_RS02050

41. Nucleoside triphosphate tripolyhydrolase (NTPTP1), EC 3.1.5.1
   dGTP + H2O => Deoxyguanosine + triphosphate(5-)  (cytoplasm)
   Genes: KSHG_RS04725

42. ATP:Deoxyguanosine 5-Phosphotransferase (r0456), EC 2.7.1.113
   ATP + Deoxyguanosine => ADP + dGMP + H+  (cytoplasm)
   Genes: KSHG_RS15270 and KSHG_RS15270

43. 5-Nucleotidase (dGMP) (NTD8), EC 3.1.3.5, 3.1.3.89
   dGMP + H2O => Deoxyguanosine + phosphate  (cytoplasm)
   Genes: KSHG_RS08550

44. adenylate kinase (Inorganic triphosphate) (ADK2), EC 2.7.4.3
   AMP + triphosphate(5-) <=> ADP + Diphosphate  (cytoplasm)
   Genes: KSHG_RS13445

45. Ribonucleoside-Diphosphate Reductase (UDP) (RNDR4), EC 1.17.4.1
   Reduced thioredoxin + UDP => dUDP + H2O + Oxidized thioredoxin  (cytoplasm)
   Genes: KSHG_RS05115 or KSHG_RS05120

46. Nucleoside-Diphosphate Kinase (ATP:dUDP) (NDPK6), EC 2.7.4.6
   ATP + dUDP <=> ADP + dUTP  (cytoplasm)
   Genes: KSHG_RS02050

47. Sulfate Adenylyltransferase (SADT), EC 2.7.7.4
   ATP + H+ + sulfate => 5-adenylyl sulfate(2-) + Diphosphate  (cytoplasm)
   Genes: KSHG_RS01425

48. Adenylyl-Sulfate Kinase (ADSK), EC 2.7.1.25
   5-adenylyl sulfate(2-) + ATP => ADP + H+ + Phosphoadenosine phosphosulfate  (cytoplasm)
   Genes: KSHG_RS01420

49. Thymidine Kinase (ATP:Thymidine) (TMDK1), EC 2.7.1.145, 2.7.1.21
   ATP + Thymidine => ADP + dTMP + H+  (cytoplasm)
   Genes: KSHG_RS04545

50. uridylate kinase (UMP) (URIDK1), EC 2.7.4.22
   ATP + UMP => ADP + UDP  (cytoplasm)

51. ITPcytidine 5-phosphotransferase (CYTDK3), EC 2.7.4.14
   Cytidine + ITP(3-) => CMP + H+ + IDP(3-)  (cytoplasm)
   Genes: KSHG_RS02105

52. Nucleoside-Diphosphate Kinase (ATP:IDP) (NDPK9), EC 2.7.4.6
   ATP + IDP(3-) <=> ADP + ITP(3-)  (cytoplasm)
   Genes: KSHG_RS02050

53. Deoxyadenosine Kinase (DADNK), EC 2.7.1.145, 2.7.1.74, 2.7.1.76
   ATP + 2-deoxyadenosine => ADP + dAMP(2-) + H+  (cytoplasm)
   Genes: KSHG_RS15270 and KSHG_RS15270

54. 5-Nucleotidase (dAMP) (NTD6), EC 3.1.3.5, 3.1.3.89
   dAMP(2-) + H2O => 2-deoxyadenosine + phosphate  (cytoplasm)
   Genes: KSHG_RS08550